L-homocysteine biosynthesis in Echinicola strongylocentroti

Class: Amino-acid biosynthesis. Proteins placed by automatic annotation (unreviewed entries).

Sub-pathway: L-homocysteine from S-adenosyl-L-homocysteine
Step 1 of 1: adenosylhomocysteinase (EC 3.13.2.1). Genes: ahcY (DN752_18135, A0A2Z4IMD9)
  S-adenosyl-L-homocysteine + H2O = L-homocysteine + adenosine [RHEA:21708]
